One subsystem of AGORA2 Enterobacter aerogenes ERR2221162, a genome-scale metabolic model of Enterobacter aerogenes ERR2221162, version 2.01: 5 reactions and 11 genes.

1. Acetoacetyl Coenzyme A:Acetate Coa-Transferase, EC 6.2.1.16
   Acetoacetate + ATP + CoA → Acetoacetyl-CoA + AMP + Diphosphate  (cytosol)
   Genes: unknown gene and ERR2221162.contigs.RAST.CDS.902
   Rhea 16120; KEGG R01357; MetaNetX MNXR95136

2. 2-Oxobutanoate formate lyase, EC 2.3.1.54
   2-Oxobutanoate + CoA → Formate + Propanoyl-CoA  (cytosol)
   Genes: (ERR2221162.contigs.RAST.CDS.2025 or ERR2221162.contigs.RAST.CDS.536 or ERR2221162.contigs.RAST.CDS.56 or ERR2221162.contigs.RAST.CDS.2956 or ERR2221162.contigs.RAST.CDS.1880 or ERR2221162.contigs.RAST.CDS.316) or ERR2221162.contigs.RAST.CDS.316
   MetaNetX MNXR3938

3. Phosphate acetyltransferase, EC 2.3.1.8
   phosphate + Propanoyl-CoA → CoA + Propanoyl phosphate  (cytosol)
   Genes: ERR2221162.contigs.RAST.CDS.4560
   MetaNetX MNXR4501

4. Propionate kinase, EC 2.7.2.1
   ADP + Propanoyl phosphate ⇌ ATP + Propionate  (cytosol)
   Genes: (ERR2221162.contigs.RAST.CDS.4559 or ERR2221162.contigs.RAST.CDS.227) or ERR2221162.contigs.RAST.CDS.227
   MetaNetX MNXR4375

5. Acetate Coenzyme A Ligase (ADP-Forming), EC 6.2.1.13
   ATP + CoA + Propionate → ADP + phosphate + Propanoyl-CoA  (cytosol)
   Genes: ERR2221162.contigs.RAST.CDS.612 and unknown gene
   MetaNetX MNXR95221

Genes: ERR2221162.contigs.RAST.CDS.902, ERR2221162.contigs.RAST.CDS.612, ERR2221162.contigs.RAST.CDS.2025, ERR2221162.contigs.RAST.CDS.536, ERR2221162.contigs.RAST.CDS.56, ERR2221162.contigs.RAST.CDS.2956, ERR2221162.contigs.RAST.CDS.1880, ERR2221162.contigs.RAST.CDS.316, ERR2221162.contigs.RAST.CDS.4559, ERR2221162.contigs.RAST.CDS.227, ERR2221162.contigs.RAST.CDS.4560

Subsystem: Propanoate metabolism